A KEGG organism pathway
Organism: Globicephala melas (long-finned pilot whale) (Eukaryotes > Animals > Mammals > Artiodactyla) (part 3 of 3)
The steps and any description are KEGG's general ones. This genome's genes are matched to them by orthology.

Genes:
  132596112: 5S ribosomal RNA [K01981]
  132596113: 5S ribosomal RNA [K01981]
  132596114: 5S ribosomal RNA [K01981]
  132596115: 5S ribosomal RNA [K01981]
  132596116: 5S ribosomal RNA [K01981]
  132596117: 5S ribosomal RNA [K01981]
  132596118: 5S ribosomal RNA [K01981]
  132596119: 5S ribosomal RNA [K01981]
  132596120: 5S ribosomal RNA [K01981]
  132596121: 5S ribosomal RNA [K01981]
  132596122: 5S ribosomal RNA [K01981]
  132596123: 5S ribosomal RNA [K01981]
  132596124: 5S ribosomal RNA [K01981]
  132596125: 5S ribosomal RNA [K01981]
  132596126: 5S ribosomal RNA [K01981]
  132596127: 5S ribosomal RNA [K01981]
  132596128: 5S ribosomal RNA [K01981]
  132596129: 5S ribosomal RNA [K01981]
  132596130: 5S ribosomal RNA [K01981]
  132596131: 5S ribosomal RNA [K01981]
  132596132: 5S ribosomal RNA [K01981]
  132596133: 5S ribosomal RNA [K01981]
  132596134: 5S ribosomal RNA [K01981]
  132596135: 5S ribosomal RNA [K01981]
  132596136: 5S ribosomal RNA [K01981]
  132596137: 5S ribosomal RNA [K01981]
  132596138: 5S ribosomal RNA [K01981]
  132596139: 5S ribosomal RNA [K01981]
  132596140: 5S ribosomal RNA [K01981]
  132596141: 5S ribosomal RNA [K01981]
  132596142: 5S ribosomal RNA [K01981]
  132596143: 5S ribosomal RNA [K01981]
  132596144: 5S ribosomal RNA [K01981]
  132596145: 5S ribosomal RNA [K01981]
  132596146: 5S ribosomal RNA [K01981]
  132596147: 5S ribosomal RNA [K01981]
  132596150: 5S ribosomal RNA [K01981]
  132596151: 5S ribosomal RNA [K01981]
  132596152: 5S ribosomal RNA [K01981]
  132596153: 5S ribosomal RNA [K01981]
  132596154: 5S ribosomal RNA [K01981]
  132596155: 5S ribosomal RNA [K01981]
  132596156: 5S ribosomal RNA [K01981]
  132596157: 5S ribosomal RNA [K01981]
  132596158: 5S ribosomal RNA [K01981]
  132596159: 5S ribosomal RNA [K01981]
  132596160: 5S ribosomal RNA [K01981]
  132596161: 5S ribosomal RNA [K01981]
  132596162: 5S ribosomal RNA [K01981]
  132596163: 5S ribosomal RNA [K01981]
  132596164: 5S ribosomal RNA [K01981]
  132596165: 5S ribosomal RNA [K01981]
  132596166: 5S ribosomal RNA [K01981]
  132596167: 5S ribosomal RNA [K01981]
  132596168: 5S ribosomal RNA [K01981]
  132596169: 5S ribosomal RNA [K01981]
  132596170: 5S ribosomal RNA [K01981]
  132596171: 5S ribosomal RNA [K01981]
  132596172: 5S ribosomal RNA [K01981]
  132596173: 5S ribosomal RNA [K01981]
  132596174: 5S ribosomal RNA [K01981]
  132596175: 5S ribosomal RNA [K01981]
  132596176: 5S ribosomal RNA [K01981]
  132596177: 5S ribosomal RNA [K01981]
  132596178: 5S ribosomal RNA [K01981]
  132596179: 5S ribosomal RNA [K01981]
  132596180: 5S ribosomal RNA [K01981]
  132596181: 5S ribosomal RNA [K01981]
  132596182: 5S ribosomal RNA [K01981]
  132596183: 5S ribosomal RNA [K01981]
  132596184: 5S ribosomal RNA [K01981]
  132596185: 5S ribosomal RNA [K01981]
  132596186: 5S ribosomal RNA [K01981]
  132596187: 5S ribosomal RNA [K01981]
  132596188: 5S ribosomal RNA [K01981]
  132596189: 5S ribosomal RNA [K01981]
  132596190: 5S ribosomal RNA [K01981]
  132596191: 5S ribosomal RNA [K01981]
  132596192: 5S ribosomal RNA [K01981]
  132596193: 5S ribosomal RNA [K01981]
  132596194: 5S ribosomal RNA [K01981]
  132596195: 5S ribosomal RNA [K01981]
  132596196: 5S ribosomal RNA [K01981]
  132596197: 5S ribosomal RNA [K01981]
  132596198: 5S ribosomal RNA [K01981]
  132596199: 5S ribosomal RNA [K01981]
  132596200: 5S ribosomal RNA [K01981]
  132596201: 5S ribosomal RNA [K01981]
  132596202: 5S ribosomal RNA [K01981]
  132596203: 5S ribosomal RNA [K01981]
  132596204: 5S ribosomal RNA [K01981]
  132596205: 5S ribosomal RNA [K01981]
  132596206: 5S ribosomal RNA [K01981]
  132596207: 5S ribosomal RNA [K01981]
  132596208: 5S ribosomal RNA [K01981]
  132596209: 5S ribosomal RNA [K01981]
  132596210: 5S ribosomal RNA [K01981]
  132596211: 5S ribosomal RNA [K01981]
  132596212: 5S ribosomal RNA [K01981]
  132596213: 5S ribosomal RNA [K01981]
  132596214: 5S ribosomal RNA [K01981]
  132596215: 5S ribosomal RNA [K01981]
  132596216: 5S ribosomal RNA [K01981]
  132596217: 5S ribosomal RNA [K01981]
  132596218: 5S ribosomal RNA [K01981]
  132596219: 5S ribosomal RNA [K01981]
  132596220: 5S ribosomal RNA [K01981]
  132596221: 5S ribosomal RNA [K01981]
  132596222: 5S ribosomal RNA [K01981]
  132596223: 5S ribosomal RNA [K01981]
  132596224: 5S ribosomal RNA [K01981]
  132596225: 5S ribosomal RNA [K01981]
  132596226: 5S ribosomal RNA [K01981]
  132596227: 5S ribosomal RNA [K01981]
  132596228: 5S ribosomal RNA [K01981]
  132596229: 5S ribosomal RNA [K01981]
  132596230: 5S ribosomal RNA [K01981]
  132596231: 5S ribosomal RNA [K01981]
  132596232: 5S ribosomal RNA [K01981]
  132596233: 5S ribosomal RNA [K01981]
  132596234: 5S ribosomal RNA [K01981]
  132596235: 5S ribosomal RNA [K01981]
  132596240: 5S ribosomal RNA [K01981]
  132596241: 5S ribosomal RNA [K01981]
  132596242: 5S ribosomal RNA [K01981]
  132596243: 5S ribosomal RNA [K01981]
  132596244: 5S ribosomal RNA [K01981]
  132596245: 5S ribosomal RNA [K01981]
  132596246: 5S ribosomal RNA [K01981]
  132596247: 5S ribosomal RNA [K01981]
  132596248: 5S ribosomal RNA [K01981]
  132596249: 5S ribosomal RNA [K01981]
  132596250: 5S ribosomal RNA [K01981]
  132596251: 5S ribosomal RNA [K01981]
  132596252: 5S ribosomal RNA [K01981]
  132596253: 5S ribosomal RNA [K01981]
  132596254: 5S ribosomal RNA [K01981]
  132596255: 5S ribosomal RNA [K01981]
  132596256: 5S ribosomal RNA [K01981]
  132596257: 5S ribosomal RNA [K01981]
  132596258: 5S ribosomal RNA [K01981]
  132596259: 5S ribosomal RNA [K01981]
  132596260: 5S ribosomal RNA [K01981]
  132596261: 5S ribosomal RNA [K01981]
  132596262: 5S ribosomal RNA [K01981]
  132596263: 5S ribosomal RNA [K01981]
  132596264: 5S ribosomal RNA [K01981]
  132596265: 5S ribosomal RNA [K01981]
  132596266: 5S ribosomal RNA [K01981]
  132596267: 5S ribosomal RNA [K01981]
  132596268: 5S ribosomal RNA [K01981]
  132596269: 5S ribosomal RNA [K01981]
  132596270: 5S ribosomal RNA [K01981]
  132596271: 5S ribosomal RNA [K01981]
  132596272: 5S ribosomal RNA [K01981]
  132596273: 5S ribosomal RNA [K01981]
  132596274: 5S ribosomal RNA [K01981]
  132596275: 5S ribosomal RNA [K01981]
  132596276: 5S ribosomal RNA [K01981]
  132596277: 5S ribosomal RNA [K01981]
  132596278: 5S ribosomal RNA [K01981]
  132596279: 5S ribosomal RNA [K01981]
  132596280: 5S ribosomal RNA [K01981]
  132596281: 5S ribosomal RNA [K01981]
  132596282: 5S ribosomal RNA [K01981]
  132596283: 5S ribosomal RNA [K01981]
  132596284: 5S ribosomal RNA [K01981]
  132596285: 5S ribosomal RNA [K01981]
  132596286: 5S ribosomal RNA [K01981]
  132596287: 5S ribosomal RNA [K01981]
  132596288: 5S ribosomal RNA [K01981]
  132596289: 5S ribosomal RNA [K01981]
  132596290: 5S ribosomal RNA [K01981]
  132596291: 5S ribosomal RNA [K01981]
  132596292: 5S ribosomal RNA [K01981]
  132596293: 5S ribosomal RNA [K01981]
  132596294: 5S ribosomal RNA [K01981]
  132596295: 5S ribosomal RNA [K01981]
  132596296: 5S ribosomal RNA [K01981]
  132596297: 5S ribosomal RNA [K01981]
  132596298: 5S ribosomal RNA [K01981]
  132596299: 5S ribosomal RNA [K01981]
  132596300: 5S ribosomal RNA [K01981]
  132596301: 5S ribosomal RNA [K01981]
  132596302: 5S ribosomal RNA [K01981]
  132596303: 5S ribosomal RNA [K01981]
  132596304: 5S ribosomal RNA [K01981]
  132596305: 5S ribosomal RNA [K01981]
  132596306: 5S ribosomal RNA [K01981]
  132596307: 5S ribosomal RNA [K01981]
  132596308: 5S ribosomal RNA [K01981]
  132596309: 5S ribosomal RNA [K01981]
  132596310: 5S ribosomal RNA [K01981]
  132596311: 5S ribosomal RNA [K01981]
  132596312: 5S ribosomal RNA [K01981]
  132596313: 5S ribosomal RNA [K01981]
  132596314: 5S ribosomal RNA [K01981]
  132596315: 5S ribosomal RNA [K01981]
  132596316: 5S ribosomal RNA [K01981]
  132596317: 5S ribosomal RNA [K01981]
  132596318: 5S ribosomal RNA [K01981]
  132596319: 5S ribosomal RNA [K01981]
  132596320: 5S ribosomal RNA [K01981]
  132596321: 5S ribosomal RNA [K01981]
  132596322: 5S ribosomal RNA [K01981]
  132596323: 5S ribosomal RNA [K01981]
  132596324: 5S ribosomal RNA [K01981]
  132596325: 5S ribosomal RNA [K01981]
  132596326: 5S ribosomal RNA [K01981]
  132596327: 5S ribosomal RNA [K01981]
  132596328: 5S ribosomal RNA [K01981]
  132596329: 5S ribosomal RNA [K01981]
  132596330: 5S ribosomal RNA [K01981]
  132596331: 5S ribosomal RNA [K01981]
  132596332: 5S ribosomal RNA [K01981]
  132596333: 5S ribosomal RNA [K01981]
  132596334: 5S ribosomal RNA [K01981]
  132596335: 5S ribosomal RNA [K01981]
  132596336: 5S ribosomal RNA [K01981]
  132596337: 5S ribosomal RNA [K01981]
  132596338: 5S ribosomal RNA [K01981]
  132596339: 5S ribosomal RNA [K01981]
  132596340: 5S ribosomal RNA [K01981]
  132596341: 5S ribosomal RNA [K01981]
  132596342: 5S ribosomal RNA [K01981]
  132596343: 5S ribosomal RNA [K01981]
  132596344: 5S ribosomal RNA [K01981]
  132596345: 5S ribosomal RNA [K01981]
  132596346: 5S ribosomal RNA [K01981]
  132596347: 5S ribosomal RNA [K01981]
  132596348: 5S ribosomal RNA [K01981]
  132596349: 5S ribosomal RNA [K01981]
  132596350: 5S ribosomal RNA [K01981]
  132596351: 5S ribosomal RNA [K01981]
  132596352: 5S ribosomal RNA [K01981]
  132596353: 5S ribosomal RNA [K01981]
  132596354: 5S ribosomal RNA [K01981]
  132596355: 5S ribosomal RNA [K01981]
  132596356: 5S ribosomal RNA [K01981]
  132596357: 5S ribosomal RNA [K01981]
  132596359: 5S ribosomal RNA [K01981]
  132596360: 5S ribosomal RNA [K01981]
  132596361: 5S ribosomal RNA [K01981]
  132596362: 5S ribosomal RNA [K01981]
  132596363: 5S ribosomal RNA [K01981]
  132596364: 5S ribosomal RNA [K01981]
  132596365: 5S ribosomal RNA [K01981]
  132596366: 5S ribosomal RNA [K01981]
  132596367: 5S ribosomal RNA [K01981]
  132596368: 5S ribosomal RNA [K01981]
  132596369: 5S ribosomal RNA [K01981]
  132596370: 5S ribosomal RNA [K01981]
  132596396: 5S ribosomal RNA [K01981]
  132596397: 5S ribosomal RNA [K01981]
  132596398: 5S ribosomal RNA [K01981]
  132596399: 5S ribosomal RNA [K01981]
  132596400: 5S ribosomal RNA [K01981]
  132596401: 5S ribosomal RNA [K01981]
  132596402: 5S ribosomal RNA [K01981]
  132596403: 5S ribosomal RNA [K01981]
  132596404: 5S ribosomal RNA [K01981]
  132596405: 5S ribosomal RNA [K01981]
  132596406: 5S ribosomal RNA [K01981]
  132596407: 5S ribosomal RNA [K01981]
  132596408: 5S ribosomal RNA [K01981]
  132596409: 5S ribosomal RNA [K01981]
  132596410: 5S ribosomal RNA [K01981]
  132596411: 5S ribosomal RNA [K01981]
  132596412: 5S ribosomal RNA [K01981]
  132596413: 5S ribosomal RNA [K01981]
  132596414: 5S ribosomal RNA [K01981]
  132596415: 5S ribosomal RNA [K01981]
  132596416: 5S ribosomal RNA [K01981]
  132596417: 5S ribosomal RNA [K01981]
  132596418: 5S ribosomal RNA [K01981]
  132596419: 5S ribosomal RNA [K01981]
  132596420: 5S ribosomal RNA [K01981]
  132596421: 5S ribosomal RNA [K01981]
  132596422: 5S ribosomal RNA [K01981]
  132596423: 5S ribosomal RNA [K01981]
  132596424: 5S ribosomal RNA [K01981]
  132596425: 5S ribosomal RNA [K01981]
  132596426: 5S ribosomal RNA [K01981]
  132596427: 5S ribosomal RNA [K01981]
  132596428: 5S ribosomal RNA [K01981]
  132596429: 5S ribosomal RNA [K01981]
  132596430: 5S ribosomal RNA [K01981]
  132596431: 5S ribosomal RNA [K01981]
  132596432: 5S ribosomal RNA [K01981]
  132596433: 5S ribosomal RNA [K01981]
  132596434: 5S ribosomal RNA [K01981]
  132596435: 5S ribosomal RNA [K01981]
  132596436: 5S ribosomal RNA [K01981]
  132596437: 5S ribosomal RNA [K01981]
  132596438: 5S ribosomal RNA [K01981]
  132596439: 5S ribosomal RNA [K01981]
  132596440: 5S ribosomal RNA [K01981]
  132596441: 5S ribosomal RNA [K01981]
  132596442: 5S ribosomal RNA [K01981]
  132596443: 5S ribosomal RNA [K01981]
  132596444: 5S ribosomal RNA [K01981]
  132596445: 5S ribosomal RNA [K01981]
  132596446: 5S ribosomal RNA [K01981]
  132596447: 5S ribosomal RNA [K01981]
  132596448: 5S ribosomal RNA [K01981]
  132596449: 5S ribosomal RNA [K01981]
  132596450: 5S ribosomal RNA [K01981]
  132596451: 5S ribosomal RNA [K01981]
  132596452: 5S ribosomal RNA [K01981]
  132596453: 5S ribosomal RNA [K01981]
  132596454: 5S ribosomal RNA [K01981]
  132596455: 5S ribosomal RNA [K01981]
  132596456: 5S ribosomal RNA [K01981]
  132596458: 5S ribosomal RNA [K01981]
  132596459: 5S ribosomal RNA [K01981]
  132596460: 5S ribosomal RNA [K01981]
  132596461: 5S ribosomal RNA [K01981]
  132596462: 5S ribosomal RNA [K01981]
  132596463: 5S ribosomal RNA [K01981]
  132596464: 5S ribosomal RNA [K01981]
  132596465: 5S ribosomal RNA [K01981]
  132596466: 5S ribosomal RNA [K01981]
  132596467: 5S ribosomal RNA [K01981]
  132596468: 5S ribosomal RNA [K01981]
  132596469: 5S ribosomal RNA [K01981]
  132596470: 5S ribosomal RNA [K01981]
  132596471: 5S ribosomal RNA [K01981]
  132596472: 5S ribosomal RNA [K01981]
  132596473: 5S ribosomal RNA [K01981]
  132596474: 5S ribosomal RNA [K01981]
  132596475: 5S ribosomal RNA [K01981]
  132596476: 5S ribosomal RNA [K01981]
  132596478: 5S ribosomal RNA [K01981]
  132596479: 5S ribosomal RNA [K01981]
  132596480: 5S ribosomal RNA [K01981]
  132596481: 5S ribosomal RNA [K01981]
  132596482: 5S ribosomal RNA [K01981]
  132596483: 5S ribosomal RNA [K01981]
  132596484: 5S ribosomal RNA [K01981]
  132596485: 5S ribosomal RNA [K01981]
  132596486: 5S ribosomal RNA [K01981]
  132596487: 5S ribosomal RNA [K01981]
  132596488: 5S ribosomal RNA [K01981]
  132596489: 5S ribosomal RNA [K01981]
  132596490: 5S ribosomal RNA [K01981]
  132596491: 5S ribosomal RNA [K01981]
  132596492: 5S ribosomal RNA [K01981]
  132596493: 5S ribosomal RNA [K01981]
  132596494: 5S ribosomal RNA [K01981]
  132596501: 5S ribosomal RNA [K01981]
  132596502: 5S ribosomal RNA [K01981]
  132596503: 5S ribosomal RNA [K01981]
  132596504: 5S ribosomal RNA [K01981]
  132596505: 5S ribosomal RNA [K01981]
  132596506: 5S ribosomal RNA [K01981]
  132596507: 5S ribosomal RNA [K01981]
  132596508: 5S ribosomal RNA [K01981]
  132596509: 5S ribosomal RNA [K01981]
  132596510: 5S ribosomal RNA [K01981]
  132596511: 5S ribosomal RNA [K01981]
  132596512: 5S ribosomal RNA [K01981]
  132596513: 5S ribosomal RNA [K01981]
  132596514: 5S ribosomal RNA [K01981]
  132596515: 5S ribosomal RNA [K01981]
  132596516: 5S ribosomal RNA [K01981]
  132596517: 5S ribosomal RNA [K01981]
  132596518: 5S ribosomal RNA [K01981]
  132596519: 5S ribosomal RNA [K01981]
  132596520: 5S ribosomal RNA [K01981]
  132596521: 5S ribosomal RNA [K01981]
  132596522: 5S ribosomal RNA [K01981]
  132596523: 5S ribosomal RNA [K01981]
  132596524: 5S ribosomal RNA [K01981]
  132596525: 5S ribosomal RNA [K01981]
  132596526: 5S ribosomal RNA [K01981]
  132596527: 5S ribosomal RNA [K01981]
  132596528: 5S ribosomal RNA [K01981]
  132596529: 5S ribosomal RNA [K01981]
  132596530: 5S ribosomal RNA [K01981]
  132596531: 5S ribosomal RNA [K01981]
  132596532: 5S ribosomal RNA [K01981]
  132596533: 5S ribosomal RNA [K01981]
  132596534: 5S ribosomal RNA [K01981]
  132596535: 5S ribosomal RNA [K01981]
  132596536: 5S ribosomal RNA [K01981]
  132596537: 5S ribosomal RNA [K01981]
  132596538: 5S ribosomal RNA [K01981]
  132596539: 5S ribosomal RNA [K01981]
  132596540: 5S ribosomal RNA [K01981]
  132596541: 5S ribosomal RNA [K01981]
  132596542: 5S ribosomal RNA [K01981]
  132596543: 5S ribosomal RNA [K01981]
  132596544: 5S ribosomal RNA [K01981]
  132596545: 5S ribosomal RNA [K01981]
  132596546: 5S ribosomal RNA [K01981]
  132596547: 5S ribosomal RNA [K01981]
  132596548: 5S ribosomal RNA [K01981]
  132596549: 5S ribosomal RNA [K01981]
  132596550: 5S ribosomal RNA [K01981]
  132596551: 5S ribosomal RNA [K01981]
  132596552: 5S ribosomal RNA [K01981]
  132596553: 5S ribosomal RNA [K01981]
  132596554: 5S ribosomal RNA [K01981]
  132596555: 5S ribosomal RNA [K01981]
  132596556: 5S ribosomal RNA [K01981]
  132596557: 5S ribosomal RNA [K01981]
  132596558: 5S ribosomal RNA [K01981]
  132596559: 5S ribosomal RNA [K01981]
  132596560: 5S ribosomal RNA [K01981]
  132596561: 5S ribosomal RNA [K01981]
  132596562: 5S ribosomal RNA [K01981]
  132596563: 5S ribosomal RNA [K01981]
  132596564: 5S ribosomal RNA [K01981]
  132596565: 5S ribosomal RNA [K01981]
  132596566: 5S ribosomal RNA [K01981]
  132596567: 5S ribosomal RNA [K01981]
  132596568: 5S ribosomal RNA [K01981]
  132596569: 5S ribosomal RNA [K01981]
  132596570: 5S ribosomal RNA [K01981]
  132596571: 5S ribosomal RNA [K01981]
  132596572: 5S ribosomal RNA [K01981]
  132596573: 5S ribosomal RNA [K01981]
  132596574: 5S ribosomal RNA [K01981]
  132596575: 5S ribosomal RNA [K01981]
  132596576: 5S ribosomal RNA [K01981]
  132596577: 5S ribosomal RNA [K01981]
  132596578: 5S ribosomal RNA [K01981]
  132596579: 5S ribosomal RNA [K01981]
  132596580: 5S ribosomal RNA [K01981]
  132596581: 5S ribosomal RNA [K01981]
  132596582: 5S ribosomal RNA [K01981]
  132596583: 5S ribosomal RNA [K01981]
  132596584: 5S ribosomal RNA [K01981]
  132596585: 5S ribosomal RNA [K01981]
  132596586: 5S ribosomal RNA [K01981]
  132596587: 5S ribosomal RNA [K01981]
  132596588: 5S ribosomal RNA [K01981]
  132596589: 5S ribosomal RNA [K01981]
  132596590: 5S ribosomal RNA [K01981]
  132596591: 5S ribosomal RNA [K01981]
  132596592: 5S ribosomal RNA [K01981]
  132596593: 5S ribosomal RNA [K01981]
  132596594: 5S ribosomal RNA [K01981]
  132596595: 5S ribosomal RNA [K01981]
  132596596: 5S ribosomal RNA [K01981]
  132596597: 5S ribosomal RNA [K01981]
  132596598: 5S ribosomal RNA [K01981]
  132596599: 5S ribosomal RNA [K01981]
  132596600: 5S ribosomal RNA [K01981]
  132596601: 5S ribosomal RNA [K01981]
  132596602: 5S ribosomal RNA [K01981]
  132596604: 5S ribosomal RNA [K01981]
  132596605: 5S ribosomal RNA [K01981]
  132596606: 5S ribosomal RNA [K01981]
  132596607: 5S ribosomal RNA [K01981]
  132596608: 5S ribosomal RNA [K01981]
  132596609: 5S ribosomal RNA [K01981]
  132596610: 5S ribosomal RNA [K01981]
  132596611: 5S ribosomal RNA [K01981]
  132596612: 5S ribosomal RNA [K01981]
  132596613: 5S ribosomal RNA [K01981]
  132596614: 5S ribosomal RNA [K01981]
  132596615: 5S ribosomal RNA [K01981]
  132596616: 5S ribosomal RNA [K01981]
  132596617: 5S ribosomal RNA [K01981]
  132596618: 5S ribosomal RNA [K01981]
  132596619: 5S ribosomal RNA [K01981]
  132596620: 5S ribosomal RNA [K01981]
  132596621: 5S ribosomal RNA [K01981]
  132596622: 5S ribosomal RNA [K01981]
  132596623: 5S ribosomal RNA [K01981]
  132596624: 5S ribosomal RNA [K01981]
  132596625: 5S ribosomal RNA [K01981]
  132596626: 5S ribosomal RNA [K01981]
  132596627: 5S ribosomal RNA [K01981]
  132596628: 5S ribosomal RNA [K01981]
  132596629: 5S ribosomal RNA [K01981]
  132596630: 5S ribosomal RNA [K01981]
  132596631: 5S ribosomal RNA [K01981]
  132596632: 5S ribosomal RNA [K01981]
  132596633: 5S ribosomal RNA [K01981]
  132596634: 5S ribosomal RNA [K01981]
  132596635: 5S ribosomal RNA [K01981]
  132596636: 5S ribosomal RNA [K01981]
  132596637: 5S ribosomal RNA [K01981]
  132596638: 5S ribosomal RNA [K01981]
  132596639: 5S ribosomal RNA [K01981]
  132596640: 5S ribosomal RNA [K01981]
  132596641: 5S ribosomal RNA [K01981]
  132596642: 5S ribosomal RNA [K01981]
  132596643: 5S ribosomal RNA [K01981]
  132596644: 5S ribosomal RNA [K01981]
  132596645: 5S ribosomal RNA [K01981]
  132595087: 28S ribosomal RNA [K01982]
  132595088: 28S ribosomal RNA [K01982]
  132595338: 28S ribosomal RNA [K01982]
  132595339: 28S ribosomal RNA [K01982]
  132595340: 28S ribosomal RNA [K01982]
  132595342: 28S ribosomal RNA [K01982]
  132595343: 28S ribosomal RNA [K01982]
  132595344: 28S ribosomal RNA [K01982]
  132595588: 28S ribosomal RNA [K01982]
  132596648: 28S ribosomal RNA [K01982]
  115850434: 5.8S ribosomal RNA [K01986]
  115850518: 5.8S ribosomal RNA [K01986]
  132595086: 5.8S ribosomal RNA [K01986]
  132595089: 5.8S ribosomal RNA [K01986]
  132595270: 5.8S ribosomal RNA [K01986]
  132595327: 5.8S ribosomal RNA [K01986]
  132595331: 5.8S ribosomal RNA [K01986]
  132595332: 5.8S ribosomal RNA [K01986]
  132595341: 5.8S ribosomal RNA [K01986]
  132595345: 5.8S ribosomal RNA [K01986]
  132595346: 5.8S ribosomal RNA [K01986]
  132595347: 5.8S ribosomal RNA [K01986]
  132595586: 5.8S ribosomal RNA [K01986]
  CSNK2A1 (115839374): casein kinase II subunit alpha [K03097; EC 2.7.11.1]
  CSNK2A2 (115847852): casein kinase II subunit alpha [K03097; EC 2.7.11.1]
  CSNK2B (115849448): casein kinase II subunit beta [K03115]
  EIF6 (115839295): translation initiation factor 6 [K03264]
  POP5 (115855372): ribonuclease P/MRP protein subunit POP5 [K03537; EC 3.1.26.5]
  POP4 (115862543): ribonuclease P protein subunit POP4 [K03538; EC 3.1.26.5]
  DROSHA (115845591): ribonuclease III [K03685; EC 3.1.26.3]
  GTPBP4 (115864543): nucleolar GTP-binding protein [K06943]
  RIOK1 (115866174): RIO kinase 1 [K07178; EC 2.7.11.1]
  RIOK2 (115848044): RIO kinase 2 [K07179; EC 2.7.11.1]
  NMD3 (115846437): 60S ribosomal export protein NMD3 [K07562]
  115854796: GTP-binding nuclear protein Ran [K07936]
  RAN (115855160): GTP-binding nuclear protein Ran [K07936]
  GAR1 (115857222): H/ACA ribonucleoprotein complex subunit 1 [K11128]
  NHP2 (115847252): H/ACA ribonucleoprotein complex subunit 2 [K11129]
  NOP10 (115845856): H/ACA ribonucleoprotein complex subunit 3 [K11130]
  DKC1 (115849197): H/ACA ribonucleoprotein complex subunit 4 [K11131; EC 5.4.99.-]
  NOB1 (115856877): RNA-binding protein NOB1 [K11883]
  XRN1 (115862014): 5'-3' exoribonuclease 1 [K12618; EC 3.1.13.-]
  XRN2 (115861547): 5'-3' exoribonuclease 2 [K12619; EC 3.1.13.-]
  SNU13 (115852734): U4/U6 small nuclear ribonucleoprotein SNU13 [K12845]
  REXO2 (115842482): oligoribonuclease [K13288; EC 3.1.-.-]
  NXT2 (115841633): NTF2-related export protein 1/2 [K14285]
  NXT1 (115861557): NTF2-related export protein 1/2 [K14285]
  XPO1 (115863998): exportin-1 [K14290]
  115863532: small nucleolar RNA U3 [K14483]
  NAT10 (115857565): N-acetyltransferase 10 [K14521; EC 2.3.1.-]
  RPP25L (115840197): ribonucleases P/MRP protein subunit RPP25 [K14525; EC 3.1.26.5]
  RPP25 (115862791): ribonucleases P/MRP protein subunit RPP25 [K14525; EC 3.1.26.5]
  POP7 (115846803): ribonuclease P/MRP protein subunit RPP20 [K14527; EC 3.1.26.5]
  RPP40 (115866192): ribonucleases P/MRP protein subunit RPP40 [K14530; EC 3.1.26.5]
  EFL1 (115864602): ribosome assembly protein 1 [K14536; EC 3.6.5.-]
  GNL2 (115859676): nuclear GTP-binding protein [K14537]
  GNL3L (115849145): nuclear GTP-binding protein [K14538]
  GNL3 (115858963): nuclear GTP-binding protein [K14538]
  LSG1 (115855284): large subunit GTPase 1 [K14539; EC 3.6.1.-]
  NOL6 (115840180): U3 small nucleolar RNA-associated protein 22 [K14544]
  RRP7A (115852710): ribosomal RNA-processing protein 7 [K14545]
  WDR43 (115854168): U3 small nucleolar RNA-associated protein 5 [K14546]
  UTP4 (115856895): U3 small nucleolar RNA-associated protein 4 [K14548]
  UTP15 (115846627): U3 small nucleolar RNA-associated protein 15 [K14549]
  WDR75 (115847674): NET1-associated nuclear protein 1 (U3 small nucleolar RNA-associated protein 17) [K14552]
  UTP18 (115843723): U3 small nucleolar RNA-associated protein 18 [K14553]
  WDR36 (115860255): U3 small nucleolar RNA-associated protein 21 [K14554]
  TBL3 (115848144): U3 small nucleolar RNA-associated protein 13 [K14555]
  WDR3 (115859826): U3 small nucleolar RNA-associated protein 12 [K14556]
  UTP6 (115856090): U3 small nucleolar RNA-associated protein 6 [K14557]
  PWP2 (115841536): periodic tryptophan protein 2 [K14558]
  MPHOSPH10 (115864567): U3 small nucleolar RNA-associated protein MPP10 [K14559]
  IMP3 (115862771): U3 small nucleolar ribonucleoprotein protein IMP3 [K14560]
  IMP4 (115843916): U3 small nucleolar ribonucleoprotein protein IMP4 [K14561]
  FBLL1 (115838788): rRNA 2'-O-methyltransferase fibrillarin [K14563; EC 2.1.1.-]
  FBL (115862439): rRNA 2'-O-methyltransferase fibrillarin [K14563; EC 2.1.1.-]
  NOP56 (115847577): nucleolar protein 56 [K14564]
  NOP58 (115851965): nucleolar protein 58 [K14565]
  FCF1 (115839707): U3 small nucleolar RNA-associated protein 24 [K14566]
  UTP14A (115846289): U3 small nucleolar RNA-associated protein 14 [K14567]
  BMS1 (115845769): ribosome biogenesis protein BMS1 [K14569]
  EQTN (115839026): RNA exonuclease [K14570; EC 3.1.-.-]
  REXO1 (115846725): RNA exonuclease [K14570; EC 3.1.-.-]
  REXO5 (115861064): RNA exonuclease [K14570; EC 3.1.-.-]
  NVL (115859446): ribosome biogenesis ATPase [K14571]
  MDN1 (115854850): midasin [K14572]
  RBM28 (115851636): nucleolar protein 4 [K14573]
  SBDS (115861275): ribosome maturation protein SDO1 [K14574]
  AFG2A (115857139): ATPase family gene 2 protein homolog A [K14575]
  AK6 (115846317): adenylate kinase [K18532; EC 2.7.4.3]

This pathway is Ribosome biogenesis in eukaryotes - Globicephala melas (long-finned pilot whale).
KEGG pathway gmf03008
